EMBL GEMs Microbacterium yannicii PS01: Tyrosine, Tryptophan, and Phenylalanine Metabolism
Organism: Microbacterium yannicii PS01
21 reactions and 20 genes.
The model file names no subsystems; reactions are grouped by the subsystem or pathway that their identifiers have in BiGG, VMH, KEGG or MetaCyc, so a group may be only a fragment of its pathway.

- D-Erythrose 4-phosphate + H2O + Phosphoenolpyruvate => 2-Dehydro-3-deoxy-D-arabino-heptonate 7-phosphate + Phosphate in the cytosol. 3-deoxy-D-arabino-heptulosonate 7-phosphate synthetase (EC 2.5.1.54), encoded by WP_019181591.1.
- 2-Dehydro-3-deoxy-D-arabino-heptonate 7-phosphate => 3-Dehydroquinate + Phosphate in the cytosol. 3-dehydroquinate synthase (EC 4.2.3.4), encoded by WP_019180675.1.
- 3-Dehydroquinate => 3-Dehydroshikimate + H2O in the cytosol. 3-dehydroquinate dehydratase, irreversible (EC 4.2.1.10), encoded by WP_019180677.1.
- 3-Dehydroshikimate + H+ + Nicotinamide adenine dinucleotide phosphate - reduced <=> Nicotinamide adenine dinucleotide phosphate + Shikimate in the cytosol. Shikimate dehydrogenase (EC 1.1.1.282), encoded by WP_019180672.1.
- ATP + Shikimate => ADP + H+ + Shikimate 5-phosphate in the cytosol. Shikimate kinase (EC 2.7.1.71), encoded by WP_019180674.1.
- Phosphoenolpyruvate + Shikimate 5-phosphate <=> 5-O-(1-Carboxyvinyl)-3-phosphoshikimate + Phosphate in the cytosol. 3-phosphoshikimate 1-carboxyvinyltransferase (EC 2.5.1.19), encoded by WP_019182235.1.
- 5-O-(1-Carboxyvinyl)-3-phosphoshikimate => Chorismate + Phosphate in the cytosol. Chorismate synthase (EC 4.2.3.5), encoded by WP_019180673.1.
- Chorismate + L-Glutamine => Anthranilate + L-Glutamate + H+ + Pyruvate in the cytosol. Anthranilate synthase (EC 4.1.3.27), encoded by WP_019179037.1 or WP_026059879.1.
- Anthranilate + 5-Phospho-alpha-D-ribose 1-diphosphate => Diphosphate + N-(5-Phospho-D-ribosyl)anthranilate in the cytosol. Anthranilate phosphoribosyltransferase (EC 2.4.2.18), encoded by WP_019179333.1.
- N-(5-Phospho-D-ribosyl)anthranilate => 1-(2-Carboxyphenylamino)-1-deoxy-D-ribulose 5-phosphate in the cytosol. Phosphoribosylanthranilate isomerase (irreversible) (EC 5.3.1.24), encoded by WP_019180544.1.
- 1-(2-Carboxyphenylamino)-1-deoxy-D-ribulose 5-phosphate + H+ => C'-(3-Indolyl)-glycerol 3-phosphate + CO2 + H2O in the cytosol. Indole-3-glycerol-phosphate synthase (EC 4.1.1.48), no gene assigned.
- C'-(3-Indolyl)-glycerol 3-phosphate + L-Serine => Glyceraldehyde 3-phosphate + H2O + L-Tryptophan in the cytosol. Tryptophan synthase (indoleglycerol phosphate) (EC 4.2.1.20), encoded by WP_019179193.1 and WP_019179194.1.
- C'-(3-Indolyl)-glycerol 3-phosphate => Glyceraldehyde 3-phosphate + Indole in the cytosol. Tryptophan synthase (indoleglycerol phosphate) (EC 4.2.1.20), encoded by WP_019179193.1 and WP_019179194.1.
- Indole + L-Serine => H2O + L-Tryptophan in the cytosol. Tryptophan synthase (indole) (EC 4.2.1.20), encoded by WP_019179193.1 and WP_019179194.1.
- 2-Oxoglutarate + L-Phenylalanine <=> L-Glutamate + Phenylpyruvate in the cytosol. Phenylalanine transaminase (EC 2.6.1.9), encoded by WP_019179030.1 or WP_019181153.1 or WP_019181188.1 or WP_019182218.1.
- 2-Oxoglutarate + L-Tyrosine <=> 3-(4-Hydroxyphenyl)pyruvate + L-Glutamate in the cytosol. Tyrosine transaminase (EC 2.6.1.1, 2.6.1.5, 2.6.1.57), encoded by WP_019179030.1 or WP_019181153.1 or WP_019181188.1 or WP_019182218.1.
- Coenzyme A + Phenylpyruvate + Ferredoxin (oxidized form 4:2) <=> CO2 + H+ + Phenylacetyl-CoA + Ferredoxin (reduced form 4:2) in the cytosol. Indolepyruvate ferredoxin oxidoreductase (phenylpyvurate), no gene assigned.
- Chorismate => Prephenate in the cytosol. Chorismate mutase (EC 5.4.99.5), encoded by WP_026059896.1.
- Nicotinamide adenine dinucleotide + Prephenate => 3-(4-Hydroxyphenyl)pyruvate + CO2 + Nicotinamide adenine dinucleotide - reduced in the cytosol. Prephenate dehydrogenase (EC 1.3.1.12), encoded by WP_026059896.1 or WP_051008141.1.
- H+ + Prephenate => CO2 + H2O + Phenylpyruvate in the cytosol. Prephenate dehydratase (EC 4.2.1.91), encoded by WP_019180808.1.
- H+ + Indolepyruvate <=> CO2 + Indole 3 acetaldehyde in the cytosol. Indole 3 pyruvate decarboxylase (EC 4.1.1.74), no gene assigned.